Organism: Quercus lobata
Source: MapMan bin assignment (PLAZA 5.0)

Phosphate signalling (8):
LOC115959415 LOC115974960 LOC115977063 LOC115981086 QL02p088527 QL04p037577 QL04p038202 SPX4

Phosphate (36):
LOC115949924 LOC115959372 LOC115960270 LOC115960622 LOC115967732 LOC115968393 LOC115969461 LOC115972866 LOC115973216 LOC115974702 LOC115978774 LOC115979191 LOC115993925 LOC115994484 LOC115994849 PHO1 QL02p015522 QL02p015545 QL02p015618 QL02p015627 QL02p015652 QL02p084761 QL03p044657 QL03p069191 QL03p069272
QL03p069289 QL03p069301 QL03p069326 QL03p069483 QL04p040209 QL04p065956 QL06p017588 QL09p011052 QL10p042583 QL10p042683 QL10p047497

Phosphate homeostasis (7):
- LOC115954080 (probable E3 ubiquitin-protein ligase BAH1-like)
- LOC115992345 (probable E3 ubiquitin-protein ligase BAH1-like)
- UBC23 (ubiquitin-conjugating enzyme 23)
- NLA (SPX (SYG1/Pho81/XPR1) domain-containing protein)
- LOC115952308 (probable E3 ubiquitin-protein ligase BAH1-like)
- LOC115987267 (probable E3 ubiquitin-protein ligase BAH1-like 1)
- PHO2 (phosphate 2)

MapMan bin: Nutrient uptake > phosphorus assimilation
Identifier: 25.3
Parent bin: Nutrient uptake
Child terms with annotated genes: Nutrient uptake > phosphorus assimilation > phosphate signalling (8); Nutrient uptake > phosphorus assimilation > phosphate uptake (36); Nutrient uptake > phosphorus assimilation > phosphate homeostasis (7)
